Organism: Sulfobacillus thermosulfidooxidans DSM 9293. Proteins placed by automatic annotation (unreviewed entries).

Member: phosphatidylglycerol--prolipoprotein diacylglyceryl transferase (EC 2.5.1.145). Genes: lgt (SAMN00768000_0363, A0A1W1W7A3)
  L-cysteinyl-[prolipoprotein] + a 1,2-diacyl-sn-glycero-3-phospho-(1'-sn-glycerol) = an S-1,2-diacyl-sn-glyceryl-L-cysteinyl-[prolipoprotein] + sn-glycerol 1-phosphate + H(+) [RHEA:56712]

Pathway: lipoprotein biosynthesis (diacylglyceryl transfer) (protein modification) in Sulfobacillus thermosulfidooxidans DSM 9293.
